Organism: Chryseobacterium aquifrigidense. Proteins placed by automatic annotation (unreviewed entries).

Member: phosphatidylglycerol--prolipoprotein diacylglyceryl transferase (EC 2.5.1.145). Genes: lgt (FB551_0158, A0A543EFY4), lgt (FB551_0454, A0A543EGZ2)
  L-cysteinyl-[prolipoprotein] + a 1,2-diacyl-sn-glycero-3-phospho-(1'-sn-glycerol) = an S-1,2-diacyl-sn-glyceryl-L-cysteinyl-[prolipoprotein] + sn-glycerol 1-phosphate + H(+) [RHEA:56712]

Pathway: lipoprotein biosynthesis (diacylglyceryl transfer) (protein modification) in Chryseobacterium aquifrigidense.
